A6J1F4
Organism: Rattus norvegicus (translated from human by orthology)
Identifier: A6J1F4

Regulation collected from pathway and interaction resources:
- E2f4 regulates transcription of A6J1F4 [HTRIdb; PMID 17531812]
- Foxp3 regulates transcription of A6J1F4 [HTRIdb; PMID 20554955]
- Binding partners, no direction known: Cftr [HINT, IntAct; PMID 26618866, 35156780]; Ngly1 [HuRI, IntAct; PMID 25416956, 31515488, 32296183]; Traf6 [HPRD, SPIKE; PMID 16221674]